# Valine, leucine and isoleucine biosynthesis - Methanofollis formosanus
KEGG pathway mfk00290
Organism: Methanofollis formosanus (Prokaryotes > Archaea > Methanobacteriota > Methanofollis)
Genes are placed on KEGG's reference pathway by orthology. The organism may not use every step.
Only part of this genome's gene assignments is listed here.
Class: Metabolism > Amino acid metabolism

## Valine/isoleucine biosynthesis, pyruvate => valine / 2-oxobutanoate => isoleucine (module M00019, complete in this genome)
(1) Pyruvate => (S)-2-Acetolactate. (S)-2-Acetolactate + CO2 <=> 2 Pyruvate (R00226, EC 2.2.1.6). Catalysed by acetolactate synthase I/II/III large subunit: ilvB (E2N92_00175), E2N92_02185; acetolactate synthase I/III small subunit: ilvN (E2N92_00180).
(2) (S)-2-Acetolactate <=> 3-Hydroxy-3-methyl-2-oxobutanoic acid (R05071, EC 1.1.1.86). Catalysed by ketol-acid reductoisomerase: ilvC (E2N92_08375).
(3) 3-Hydroxy-3-methyl-2-oxobutanoic acid <=> (R)-2,3-Dihydroxy-3-methylbutanoate. (R)-2,3-Dihydroxy-3-methylbutanoate + NADP+ <=> 3-Hydroxy-3-methyl-2-oxobutanoic acid + NADPH + H+ (R04440, EC 1.1.1.86). Catalysed by ketol-acid reductoisomerase: ilvC.
Alternative to steps 2-3: (S)-2-Acetolactate => (R)-2,3-Dihydroxy-3-methylbutanoate. (R)-2,3-Dihydroxy-3-methylbutanoate + NADP+ <=> (S)-2-Acetolactate + NADPH + H+ (R04439, EC 1.1.1.86). Catalysed by ketol-acid reductoisomerase: ilvC.
(4) (R)-2,3-Dihydroxy-3-methylbutanoate => 3-Methyl-2-oxobutanoic acid. (R)-2,3-Dihydroxy-3-methylbutanoate <=> 3-Methyl-2-oxobutanoic acid + H2O (R04441, EC 4.2.1.9). Catalysed by dihydroxy-acid dehydratase: ilvD (E2N92_02270).
(5) 3-Methyl-2-oxobutanoic acid => L-Valine. L-Valine + 2-Oxoglutarate <=> 3-Methyl-2-oxobutanoic acid + L-Glutamate (R01214, EC 2.6.1.42). Catalysed by branched-chain amino acid aminotransferase: ilvE (E2N92_04040).
(6) New starting compound: 2-Oxobutanoate => (S)-2-Aceto-2-hydroxybutanoate. Pyruvate + 2-Oxobutanoate <=> (S)-2-Aceto-2-hydroxybutanoate + CO2 (R08648, EC 2.2.1.6). Catalysed by acetolactate synthase I/II/III large subunit: ilvB, E2N92_02185; acetolactate synthase I/III small subunit: ilvN.
(7) (S)-2-Aceto-2-hydroxybutanoate <=> (R)-3-Hydroxy-3-methyl-2-oxopentanoate (R05069, EC 1.1.1.86). Catalysed by ketol-acid reductoisomerase: ilvC.
(8) (R)-3-Hydroxy-3-methyl-2-oxopentanoate <=> (R)-2,3-Dihydroxy-3-methylpentanoate. (R)-2,3-Dihydroxy-3-methylpentanoate + NADP+ <=> (R)-3-Hydroxy-3-methyl-2-oxopentanoate + NADPH + H+ (R05068, EC 1.1.1.86). Catalysed by ketol-acid reductoisomerase: ilvC.
(9) (R)-2,3-Dihydroxy-3-methylpentanoate => (S)-3-Methyl-2-oxopentanoic acid. (R)-2,3-Dihydroxy-3-methylpentanoate <=> (S)-3-Methyl-2-oxopentanoic acid + H2O (R05070, EC 4.2.1.9). Catalysed by dihydroxy-acid dehydratase: ilvD.
(10) (S)-3-Methyl-2-oxopentanoic acid => L-Isoleucine. L-Isoleucine + 2-Oxoglutarate <=> (S)-3-Methyl-2-oxopentanoic acid + L-Glutamate (R02199, EC 2.6.1.42). Catalysed by branched-chain amino acid aminotransferase: ilvE.

## Isoleucine biosynthesis, pyruvate => 2-oxobutanoate (module M00535, complete in this genome)
(1) Pyruvate => (R)-2-Methylmalate. Acetyl-CoA + Pyruvate + H2O <=> (R)-2-Methylmalate + CoA (R07399, EC 2.3.3.21). Catalysed by (R)-citramalate synthase: E2N92_00170.
(2) (R)-2-Methylmalate => 2-Methylmaleate. (R)-2-Methylmalate <=> 2-Methylmaleate + H2O (R03896, EC 4.2.1.35). Catalysed by 3-isopropylmalate/(R)-2-methylmalate dehydratase large subunit: E2N92_03080; 3-isopropylmalate/(R)-2-methylmalate dehydratase small subunit: E2N92_03085.
(3) 2-Methylmaleate => D-erythro-3-Methylmalate. 2-Methylmaleate + H2O <=> D-erythro-3-Methylmalate (R03898, EC 4.2.1.35). Catalysed by 3-isopropylmalate/(R)-2-methylmalate dehydratase large subunit: E2N92_03080; 3-isopropylmalate/(R)-2-methylmalate dehydratase small subunit: E2N92_03085.
(4) D-erythro-3-Methylmalate => 2-Oxobutanoate. 2-Oxobutanoate + CO2 + NADH + H+ <=> D-erythro-3-Methylmalate + NAD+ (R00994, EC 1.1.1.85). Catalysed by 3-isopropylmalate dehydrogenase: E2N92_03090.

## Leucine biosynthesis, 2-oxoisovalerate => 2-oxoisocaproate (module M00432, complete in this genome)
(1) 3-Methyl-2-oxobutanoic acid + Acetyl-CoA => alpha-Isopropylmalate. alpha-Isopropylmalate + CoA <=> Acetyl-CoA + 3-Methyl-2-oxobutanoic acid + H2O (R01213, EC 2.3.3.13). Catalysed by 2-isopropylmalate synthase: E2N92_10405.
(2) alpha-Isopropylmalate <=> (2R,3S)-3-Isopropylmalate. alpha-Isopropylmalate <=> 2-Isopropylmaleate + H2O (R03968, EC 4.2.1.33). Catalysed by 3-isopropylmalate/(R)-2-methylmalate dehydratase large subunit: E2N92_03080; 3-isopropylmalate/(R)-2-methylmalate dehydratase small subunit: E2N92_03085. Then: (2R,3S)-3-Isopropylmalate <=> 2-Isopropylmaleate + H2O (R04001, EC 4.2.1.33). Catalysed by 3-isopropylmalate/(R)-2-methylmalate dehydratase large subunit: E2N92_03080; 3-isopropylmalate/(R)-2-methylmalate dehydratase small subunit: E2N92_03085.
(3) (2R,3S)-3-Isopropylmalate => 4-Methyl-2-oxopentanoate. (2R,3S)-3-Isopropylmalate + NAD+ <=> (2S)-2-Isopropyl-3-oxosuccinate + NADH + H+ (R04426, EC 1.1.1.85). Catalysed by 3-isopropylmalate dehydrogenase: E2N92_03090. Then: 4-Methyl-2-oxopentanoate + CO2 <=> (2S)-2-Isopropyl-3-oxosuccinate (R01652). Non-enzymatic.

## Further reactions
L-Leucine <=> 4-Methyl-2-oxopentanoate. L-Leucine + 2-Oxoglutarate <=> 4-Methyl-2-oxopentanoate + L-Glutamate (R01090, EC 2.6.1.42). Catalysed by branched-chain amino acid aminotransferase: ilvE.

## Modules complete in this genome
Valine/isoleucine biosynthesis, pyruvate => valine / 2-oxobutanoate => isoleucine (M00019)
Isoleucine biosynthesis, pyruvate => 2-oxobutanoate (M00535)
Leucine biosynthesis, 2-oxoisovalerate => 2-oxoisocaproate (M00432)
